A KEGG organism pathway
Organism: Phyllobacterium pellucidum (Prokaryotes > Bacteria > Alphaproteobacteria > Phyllobacterium)
Genes are placed on KEGG's reference pathway by orthology. The organism may not use every step.
Only part of this genome's gene assignments is listed here.

Genes
- LLE51_007450: DUF756 domain-containing protein [K01114; EC 3.1.4.3]
- LLE51_007455: phospholipase C, phosphocholine-specific [K01114; EC 3.1.4.3]
- LLE51_012450: phospholipase C, phosphocholine-specific [K01114; EC 3.1.4.3]
- LLE51_013460: 3-deoxy-7-phosphoheptulonate synthase class II [K01626; EC 2.5.1.54]
- LLE51_001455: ABC transporter ATP-binding protein [K01996]
- LLE51_013045: branched-chain amino acid ABC transporter substrate-binding protein [K01999]
- LLE51_015700: ABC transporter substrate-binding protein [K01999]
- LLE51_017080: ABC transporter ATP-binding protein [K02052]
- secA (LLE51_000150): preprotein translocase subunit SecA [K03070; EC 7.4.2.8]
- secB (LLE51_002575): preprotein translocase subunit SecB [K03071]
- secE (LLE51_011895): preprotein translocase subunit SecE [K03073]
- secG (LLE51_010545): preprotein translocase subunit SecG [K03075]
- secY (LLE51_011725): preprotein translocase subunit SecY [K03076]
- ffh (LLE51_001925): signal recognition particle subunit SRP54 [K03106; EC 3.6.5.4]
- ftsY (LLE51_002290): fused signal recognition particle receptor [K03110]
- yajC (LLE51_012355): preprotein translocase subunit YajC [K03210]
- yidC (LLE51_004850): YidC/Oxa1 family membrane protein insertase [K03217]
- hfq (LLE51_010730): host factor-I protein [K03666]
- LLE51_018140: ABC transporter ATP-binding protein [K10823]
- ribD (LLE51_009230): diaminohydroxyphosphoribosylaminopyrimidine deaminase / 5-amino-6-(5-phosphoribosylamino)uracil reductase [K11752; EC 3.5.4.26, 1.1.1.193]
- secD (LLE51_012350): SecD/SecF fusion protein [K12257]
- secD (LLE51_014135): SecD/SecF fusion protein [K12257]
- LLE51_018155: peptide ABC transporter substrate-binding protein [K15580]
- oppB (LLE51_018150): oligopeptide transport system permease protein [K15581]
- LLE51_011945: acyl homoserine lactone synthase [K22968; EC 2.3.1.184]

This pathway is Quorum sensing - Phyllobacterium pellucidum.
KEGG pathway pped02024
Class: Cellular Processes > Cellular community - prokaryotes
